AMP biosynthesis via de novo pathway in Glossina palpalis gambiensis

Class: Purine metabolism. Proteins placed by automatic annotation (unreviewed entries).

Sub-pathway: AMP from IMP
Step 1 of 2: adenylosuccinate synthase (EC 6.3.4.4). Genes: GPPI035853 (A0A1B0BNT0), GPPI035857 (A0A1B0BNT4), GPPI051348 (A0A1B0C7J3)
  IMP + L-aspartate + GTP = N(6)-(1,2-dicarboxyethyl)-AMP + GDP + phosphate + 2 H(+) [RHEA:15753]
Step 2 of 2: adenylosuccinate lyase (EC 4.3.2.2). Genes: GPPI011200 (A0A1B0AWJ6)
  (2S)-2-[5-amino-1-(5-phospho-beta-D-ribosyl)imidazole-4-carboxamido]succinate = 5-amino-1-(5-phospho-beta-D-ribosyl)imidazole-4-carboxamide + fumarate [RHEA:23920]
  N(6)-(1,2-dicarboxyethyl)-AMP = fumarate + AMP [RHEA:16853]
